Pyridoxal 5'-phosphate salvage in Seonamhaeicola maritimus

Class: Cofactor metabolism. Proteins placed by automatic annotation (unreviewed entries).

Sub-pathway: pyridoxal 5'-phosphate from pyridoxine 5'-phosphate
Step 1 of 1: pyridoxal 5'-phosphate synthase (EC 1.4.3.5). Genes: pdxH (FUA22_17065, A0A5C7GF43)
  pyridoxine 5'-phosphate + O2 = pyridoxal 5'-phosphate + H2O2 [RHEA:15149]
  pyridoxamine 5'-phosphate + O2 + H2O = pyridoxal 5'-phosphate + H2O2 + NH4(+) [RHEA:15817]
